Organism: Cenchrus purpureus
Source: MapMan bin assignment (PLAZA 5.0)

Genes assigned to this bin (3):
- GWHGAORA021145
- GWHGAORA024922
- GWHGAORA029774

MapMan bin: Lipid metabolism > glycerolipid biosynthesis > phosphatidylethanolamine > mitochondrial phosphatidylserine decarboxylation pathway > membrane juxtaposition-dependent route > MICOS complex > component Mic60
Identifier: 5.2.4.3.2.1.1
Parent bin: Lipid metabolism > glycerolipid biosynthesis > phosphatidylethanolamine > mitochondrial phosphatidylserine decarboxylation pathway > membrane juxtaposition-dependent route > MICOS complex
